One subsystem of Gut microbiome atlas model msp_1994, a genome-scale metabolic model of unclassified Prevotella (metagenomic species pangenome msp_1994): 6 reactions.
The model file names no subsystems; reactions are grouped by the subsystem or pathway that their identifiers have in BiGG, VMH, KEGG or MetaCyc, so a group may be only a fragment of its pathway.

- H2O + UDP-3-O-(beta-hydroxymyristoyl)-N-acetylglucosamine -> Acetate + UDP-3-O-(beta-hydroxymyristoyl)-D-glucosamine in the cytosol. UDP-3-O-acetylglucosamine deacetylase (EC 3.5.1.-), no gene assigned.
- UDP-3-O-(beta-hydroxymyristoyl)-D-glucosamine + HMA -> H+ + UDP-2,3-bis(3-hydroxytetradecanoyl)glucosamine + ACP in the cytosol. UDP-3-O-(3-hydroxymyristoyl)glucosamine acyltransferase (EC 2.3.1.-), no gene assigned.
- UDP-2,3-bis(3-hydroxytetradecanoyl)glucosamine + Lipid X <-> UDP + Lipid A disaccharide in the cytosol. UDP-2,3-bis(3-hydroxytetradecanoyl)-beta-D-glucosamine:2,3-bis-(3- (EC 2.4.1.182), no gene assigned.
- CMP-KDO + Lipid IV(A) <-> CMP + KDO-lipid IV(A) in the cytosol. 3-deoxy-D-manno-octulosonic acid transferase (EC 2.-.-.-), no gene assigned.
- CMP-KDO + KDO-lipid IV(A) <-> CMP + kdo2-lipid iva in the cytosol. 3-deoxy-D-manno-octulosonic acid transferase (EC 2.-.-.-), no gene assigned.
- kdo2-lipid iva + Dodecanoyl-ACP -> Lauroyl-KDO2-lipid IV(A) + ACP in the cytosol. Endotoxin Synthesis (lauroyl transferase) (EC 2.3.1.-), no gene assigned.

Subsystem: Lipopolysaccharide biosynthesis